Phenylacetate degradation in Luteipulveratus mongoliensis

Class: Aromatic compound metabolism. Proteins placed by automatic annotation (unreviewed entries).

Member: phenylacetate--CoA ligase (EC 6.2.1.30). Genes: VV02_25305 (A0A0K1JNT9)
  2-phenylacetate + ATP + CoA = phenylacetyl-CoA + AMP + diphosphate [RHEA:20956]
